# Taurine and hypotaurine metabolism - Pempheris klunzingeri
KEGG pathway pklu00430
Organism: Pempheris klunzingeri (Eukaryotes > Animals > Fishes > other Teleostei)
Derived from the reference map by orthology, which does not show that the pathway is active here.
Only part of this genome's gene assignments is listed here.
Class: Metabolism > Metabolism of other amino acids

[Reactions]
L-Cysteine => 3-Sulfino-L-alanine. L-Cysteine + Oxygen <=> 3-Sulfino-L-alanine (R00893, EC 1.13.11.20). Catalysed by cysteine dioxygenase: cdo1 (139203945).
L-Cysteate => Taurine. L-Cysteate <=> Taurine + CO2 (R01682, EC 4.1.1.15). Catalysed by glutamate decarboxylase: 139208093.
Taurine => 5-L-Glutamyl-taurine. (5-L-Glutamyl)-peptide + Taurine <=> Peptide + 5-L-Glutamyl-taurine (R01687, EC 2.3.2.2). Catalysed by gamma-glutamyltranspeptidase / glutathione hydrolase / leukotriene-C4 hydrolase: ggt5a (139203818), ggt1a (139204127), ggt5b (139218662), ggt1b (139218983).
Taurine => Taurocholate. Choloyl-CoA + Taurine <=> CoA + Taurocholate (R03720, EC 2.3.1.65). Catalysed by bile acid-CoA:amino acid N-acyltransferase: 139220619.
3-Sulfino-L-alanine => Hypotaurine. 3-Sulfino-L-alanine <=> Hypotaurine + CO2 (R02466, EC 4.1.1.15). Catalysed by glutamate decarboxylase: 139208093.
